Organism: Schrenkiella parvula
Source: MapMan bin assignment (PLAZA 5.0)

Component (1):
Sp5g28150

Positioning component (1):
Sp5g31970

MapMan bin: Protein biosynthesis > translation initiation > eIF2A-eIF5B initiator tRNA carrier complex
Identifier: 17.4.3
Parent bin: Protein biosynthesis > translation initiation
Child terms with annotated genes: Protein biosynthesis > translation initiation > eIF2A-eIF5B initiator tRNA carrier complex > component eIF2A (1); Protein biosynthesis > translation initiation > eIF2A-eIF5B initiator tRNA carrier complex > Met-tRNA positioning component eIF5B (1)
